nitric oxide biosynthesis II (mammals)

Organism: Zea mays HP301
Source: MaizeGDB_E2P2_HP301 E2P2 pathway table (computationally predicted pathway/genome database)

Reaction steps:
1. 2 L-arginine + 3 NADPH + H+ + 4 dioxygen => 2 L-citrulline + 2 nitric oxide + 3 NADP+ + 4 H2O (EC 1.14.13.39; NITRIC-OXIDE-SYNTHASE-RXN)
   enzyme: nitric-oxide synthase (NADPH), encoded by Zm00027ab199430, Zm00027ab213700, Zm00027ab315870
   follows step 3
2. L-aspartate + L-citrulline + ATP => H+ + L-arginino-succinate + diphosphate + AMP (EC 6.3.4.5; ARGSUCCINSYN-RXN)
   enzyme: argininosuccinate synthase, encoded by Zm00027ab417830
3. L-arginino-succinate => L-arginine + fumarate (EC 4.3.2.1; ARGSUCCINLYA-RXN)
   enzyme: argininosuccinate lyase, encoded by Zm00027ab401490

Genes (5): Zm00027ab199430, Zm00027ab213700, Zm00027ab315870, Zm00027ab417830, Zm00027ab401490

Identifier: PWY-4983
Synonyms: L-citrulline-NO cycle; L-citrulline-nitric oxide cycle
Pathway class: L-arginine Degradation; Nitric Oxide Biosynthesis; L-arginine Biosynthesis
Evidence in the reference record: computational

Summary (from the reference record of this pathway):
General background: The metabolism of L-arginine comprises various pathways that overlap and interconnect with each other such as the arginine biosynthesis II (acetyl cycle), urea cycle and the citrulline-nitric oxide cycle (this pathway). Nitric oxide (NO), the main product of this cycle, has been established for some time as a unique type of biological messenger in animal cells [PMID 17513437]. Moreover, also plants have been shown to produce NO in a variety of biochemical and chemical processes. NO has been reported to play an important role in signal transduction pathways and is included in such vital physiological responses as modulation of hormonal, wounding and defense responses, and regulation of cell death [PMID 11286923] [PMID 15231269]. About the pathway: The biosynthesis of NO in both plants and animals is primarily catalyzed by nitric oxide synthase (NOS). The debate whether or not NOS exists and operates in plants is ongoing. However, a nitric oxide synthase (AtNOS1) producing NO while converting L-arginine to citrulline has been identified and partially characterized in Arabidopsis thaliana [PMID 14526079]. Nevertheless, the controversies about the enzyme [PMID 17030145] demands further investigation to shed light on biosynthesis and regulation of NO production in plants. Argininosuccinate synthetase (ASS, EC 6.3.4.5) catalyses the condensation of citrulline and aspartate to form argininosuccinate, the immediate precursor of arginine. This enzyme has not yet been identified in Arabidopsis thaliana but the presence of argininosuccinate in Arabidopsis substantiates the existence of the reaction. The final step, the reversible conversion of argininosuccinate to arginate and fumarate catalyzed by the argininosuccinate lyase has been demonstrated in Arabidopsis; the enzyme was partially purified and characterized from Arabidopsis leaves [PMID 17651442]. This enzyme, together with argininosuccinate synthetase is also constituent of the arginine biosynthesis and the urea cycle indicating the complex regulation of these pathways in plants.
